MapMan bin: RNA processing > organelle machinery > pre-RNA splicing > mitochondrial RNA splicing > trans-splicing factor (OTP43)
Species: Cucumis sativus
Database: MapMan bin assignment (MapMan store resource 536)
Identifier: 16.6.1.2.7
Parent bin: RNA processing > organelle machinery > pre-RNA splicing > mitochondrial RNA splicing

Genes assigned to this bin (1):
- csav3_1g008180
